Organism: Hordeum vulgare
Source: MapMan bin assignment (PLAZA 5.0)

Genes assigned to this bin (1):
- Horvu_MOREX_1H01G281500

MapMan bin: RNA biosynthesis > RNA polymerase II-dependent transcription > transcription co-activation > MEDIATOR complex > tail module > component MED16
Identifier: 15.3.4.4.3.6
Parent bin: RNA biosynthesis > RNA polymerase II-dependent transcription > transcription co-activation > MEDIATOR complex > tail module
